Organism: Salimicrobium flavidum. Proteins placed by automatic annotation (unreviewed entries).

Sub-pathway: AMP from IMP
Step 1 of 2: adenylosuccinate synthase (EC 6.3.4.4). Genes: purA (SAMN05421687_108109, A0A1N7K0N0)
  IMP + L-aspartate + GTP = N(6)-(1,2-dicarboxyethyl)-AMP + GDP + phosphate + 2 H(+) [RHEA:15753]
Step 2 of 2: adenylosuccinate lyase (EC 4.3.2.2). Genes: SAMN05421687_11043 (A0A1N7KCK9)
  (2S)-2-[5-amino-1-(5-phospho-beta-D-ribosyl)imidazole-4-carboxamido]succinate = 5-amino-1-(5-phospho-beta-D-ribosyl)imidazole-4-carboxamide + fumarate [RHEA:23920]
  N(6)-(1,2-dicarboxyethyl)-AMP = fumarate + AMP [RHEA:16853]

Pathway: AMP biosynthesis via de novo pathway (purine metabolism) in Salimicrobium flavidum.
